Organism: Vaccinium macrocarpon
Source: MapMan bin assignment (PLAZA 5.0)

Genes assigned to this bin (1):
- vmacro09627

MapMan bin: Cell wall organisation > sporopollenin > export > sporopollenin precursor exporter
Identifier: 21.8.2.1
Parent bin: Cell wall organisation > sporopollenin > export
